# Predicted complex SFT2D2-SPOP-SPOPL-XCL1
Organism: Homo sapiens
Complex Portal accession: CPX-19263

Components:
- SPOP (Speckle-type POZ protein, UniProt O43791)
- SFT2D2 (Vesicle transport protein SFT2B, UniProt O95562)
- XCL1 (Lymphotactin, UniProt P47992)
- SPOPL (Speckle-type POZ protein-like, UniProt Q6IQ16)

hu.MAP: huMAP3_09322.1
Evidence: machine learning method evidence used in automatic assertion (ECO:0008004)